Protein biosynthesis > ribosome biogenesis > small ribosomal subunit (SSU) > SSU processome > pre-40S ribosomal subunit nuclear assembly > UtpB module > assembly factor (UTP6)
Pisum sativum, MapMan bin assignment (PLAZA 5.0)

Identifier: 17.1.3.2.1.3.6
Parent bin: Protein biosynthesis > ribosome biogenesis > small ribosomal subunit (SSU) > SSU processome > pre-40S ribosomal subunit nuclear assembly > UtpB module

Genes assigned to this bin (1):
- Psat4g006080
